EMBL GEMs Rudaea cellulosilytica DSM 22992: Glucan Metabolism
Organism: Rudaea cellulosilytica DSM 22992
5 reactions and 2 genes.
The model file names no subsystems; reactions are grouped by the subsystem or pathway that their identifiers have in BiGG, VMH, KEGG or MetaCyc, so a group may be only a fragment of its pathway.

1. Glucan hydrolysis by beta-1,4- and beta-1,3 glucosidase
   3 H2O + Beta-1,3/1,4-glucan (Barley, n=4, Glc beta1->3,4 Glc) => 4 D-Glucose  (cytosol)
   Genes: WP_018973862.1

2. Glucan hydrolysis by beta-1,4- and beta-1,3 glucosidase
   5 H2O + Beta-1,3/1,4-glucan (Barley, n=6, Glc beta1->3,4 Glc) => 6 D-Glucose  (cytosol)
   Genes: WP_018973862.1

3. Glucan hydrolysis by beta-1,4- and beta-1,3 glucosidase
   249 H2O + Beta-1,3/1,4-glucan (Barley, n=1500, Glc beta1->3,4 Glc) => 250 Beta-1,3/1,4-glucan (Barley, n=6, Glc beta1->3,4 Glc)  (extracellular space)
   Genes: WP_018974484.1

4. Glucan hydrolysis by beta-1,4- and beta-1,3 glucosidase
   309 H2O + Beta-1,3/1,4-glucan (Barley, n=1500, Glc beta1->3,4 Glc) => 180 Beta-1,3/1,4-glucan (Barley, n=4, Glc beta1->3,4 Glc) + 130 Beta-1,3/1,4-glucan (Barley, n=6, Glc beta1->3,4 Glc)  (extracellular space)
   Genes: WP_018974484.1

5. Glucan hydrolysis by beta-1,4- and beta-1,3 glucosidase
   374 H2O + Beta-1,3/1,4-glucan (Barley, n=1500, Glc beta1->3,4 Glc) => 375 Beta-1,3/1,4-glucan (Barley, n=4, Glc beta1->3,4 Glc)  (extracellular space)
   Genes: WP_018974484.1